IL31RA
Organism: Sus scrofa

Ligands in cell-cell communication lists:
1. IL31: listed by ConnectomeDB2025; inferred from the human pair; PMID 15184896